Pathway: Focal adhesion - Charadrius vociferus (killdeer)
KEGG pathway cvf04510
Organism: Charadrius vociferus (killdeer) (Eukaryotes > Animals > Birds > other Neoaves)
Genes are placed on KEGG's reference pathway by orthology. The organism may not use every step.
Class: Cellular Processes > Cellular community - eukaryotes

Cell-matrix adhesions play essential roles in important biological processes including cell motility, cell proliferation, cell differentiation, regulation of gene expression and cell survival. At the cell-extracellular matrix contact points, specialized structures are formed and termed focal adhesions, where bundles of actin filaments are anchored to transmembrane receptors of the integrin family through a multi-molecular complex of junctional plaque proteins. Some of the constituents of focal adhesions participate in the structural link between membrane receptors and the actin cytoskeleton, while others are signalling molecules, including different protein kinases and phosphatases, their substrates, and various adapter proteins. Integrin signaling is dependent upon the non-receptor tyrosine kinase activities of the FAK and src proteins as well as the adaptor protein functions of FAK, src and Shc to initiate downstream signaling events. These signalling events culminate in reorganization of the actin cytoskeleton; a prerequisite for changes in cell shape and motility, and gene expression. Similar morphological alterations and modulation of gene expression are initiated by the binding of growth factors to their respective receptors, emphasizing the considerable crosstalk between adhesion- and growth factor-mediated signalling.

## Interactions and regulation (reference wiring, genes placed by orthology)
VWF group (VWF, THBS1, THBS4, THBS2, COMP, LAMC1, LAMB1, LAMA1, LAMA2, FN1, COL1A2, COL2A1, COL4A4, COL4A3, COL4A2, COL4A1, COL4A5, COL4A6, COL6A3, COL6A2, COL6A1, COL9A2, COL9A1, COL9A3, LAMA3, LAMA5, LAMA4, LAMB3, LAMB4, LAMC2, LAMC3, CHAD, RELN, SPP1, VTN, TNR, TNN, TNC, IBSP, 104291348 [THBS2S], 104296025 [COL1A], 104281582 [COL6A], 104281583 [COL6A], 104293088 [LAMB2]) activates the complex of ITGB1 group (ITGB1, ITGB3, ITGB4, ITGB5, ITGB6, ITGB8) + ITGA1 group (ITGA1, ITGA2, ITGA4, ITGA6, ITGAV, ITGA8, ITGA9, ITGA11).
FLNB binds the complex of ITGB1 group + ITGA1 group.
ZYX binds ACTN1 and ACTB.
ACTN1 binds the complex of ITGB1 group + ITGA1 group.
EMP2 binds ITGB1 group.
ITGB1 group binds CAV1/CAV3 and PRKCA/PRKCB.
ITGB1 group activates SRC and PTK2.
CAV1/CAV3 activates FYN.
FYN activates SHC1 group (SHC1, SHC2, SHC3, SHC4) by phosphorylation.
SHC1 group activates GRB2.
GRB2 activates SOS1/SOS2.
SOS1/SOS2 activates HRAS.
HRAS activates PIK3CD group (PIK3CD, PIK3CB, PIK3CA, PIK3R1, PIK3R3, PIK3R2, 104290423 [PIK3R1_2_3]) and RAF1.
PIK3CD group is linked to ILK, PDPK1, AKT1/AKT2/AKT3 and VAV2/VAV3/104283294 [VAV] via Phosphatidylinositol-3,4,5-trisphosphate.
PDPK1 phosphorylates AKT1/AKT2/AKT3.
AKT1/AKT2/AKT3 inhibits GSK3B by phosphorylation.
GSK3B inhibits CTNNB1 by phosphorylation.
CTNNB1 induces expression of CCND1/CCND2/CCND3.
ILK binds PXN.
ILK phosphorylates AKT1/AKT2/AKT3.
PXN binds the complex of ITGB1 group + ITGA1 group, VCL and PARVA/PARVB/PARVG.
PXN acts indirectly on ACTB.
PARVA/PARVB/PARVG binds the complex of ITGB1 group + ITGA1 group, ILK and ACTB.
VCL binds ACTN1, TLN2/104286530 [TLN] and ACTB.
TLN2/104286530 [TLN] binds the complex of ITGB1 group + ITGA1 group.
VAV2/VAV3/104283294 [VAV] activates RAC2/RAC3.
RAC2/RAC3 activates PAK1 group (PAK1, PAK2, PAK3, PAK5, PAK6).
RAC2/RAC3 acts indirectly on MAPK10/MAPK8/MAPK9 (phosphorylation).
RAC2/RAC3 indirectly activates ACTB.
PAK1 group phosphorylates RAF1 and MAP2K1.
PAK1 group inhibits MYLK group (MYLK, MYLK4, MYLK2, MYLK3, 104285296 [MYLK]) by phosphorylation.
MYLK group activates MYL2 group (MYL2, MYL7, MYL9, MYL10, 104281909 [MYL12], 104281910 [MYL12]) by phosphorylation.
MYL2 group activates ACTB.
RAF1 phosphorylates MAP2K1.
MAP2K1 phosphorylates MAPK1.
MAPK10/MAPK8/MAPK9 phosphorylates JUN.
JUN induces expression of CCND1/CCND2/CCND3.
PRKCA/PRKCB activates PTK2 by phosphorylation.
PTK2 activates PIK3CD group and GRB2.
PTK2 phosphorylates SRC, RASGRF1 and BCAR1.
PTK2 activates SHC1 group and PXN by phosphorylation.
PTK2 acts indirectly on CAPN2.
RASGRF1 activates RHOA.
RHOA activates ROCK1/ROCK2 and PIP5K1C/PIP5K1B/PIP5K1A.
ROCK1/ROCK2 phosphorylates MYL2 group.
ROCK1/ROCK2 inhibits PPP1CC group (PPP1CC, PPP1CB, PPP1R12A, 104292255 [PPP1C]) by phosphorylation.
PPP1CC group inhibits MYL2 group by dephosphorylation.
PIP5K1C/PIP5K1B/PIP5K1A is linked to VCL and ACTB via 1-Phosphatidyl-D-myo-inositol 4,5-bisphosphate.
SRC phosphorylates ARHGAP35/ARHGAP5.
ARHGAP35/ARHGAP5 inhibits RHOA.
CAPN2 inhibits TLN2/104286530 [TLN].
BCAR1 activates CRK/CRKL.
CRK/CRKL activates DOCK1, RAPGEF1 and PXN.
RAPGEF1 activates RAP1A/RAP1B.
RAP1A/RAP1B activates MAPK10/MAPK8/MAPK9 and BRAF.
BRAF phosphorylates MAP2K1.
DOCK1 activates RAC2/RAC3.
PTEN inhibits PTK2 by dephosphorylation.
PTEN inhibits Phosphatidylinositol-3,4,5-trisphosphate by dephosphorylation.
Phosphatidylinositol-3,4,5-trisphosphate activates ILK, PDPK1 and AKT1/AKT2/AKT3.
CDC42 activates PAK1 group.
CDC42 indirectly activates ACTB and RAC2/RAC3.
EGF group (EGF, PDGFA, PDGFB, VEGFA, PGF, VEGFD, VEGFC, PDGFD, PDGFC, IGF1, HGF) activates EGFR group (EGFR, PDGFRA, IGF1R, PDGFRB, FLT1, FLT4, KDR, MET, 104287780 [FLT1]).
EGFR group activates SHC1 group, PTK2 and PIK3CD group.
EMP1 binds EGFR group.

## Genes
COL1A2 (104295581): collagen alpha-2(I) chain [K06236]
104296025: LOW QUALITY PROTEIN: collagen alpha-1(I) chain-like [K06236]
COL2A1 (104293554): LOW QUALITY PROTEIN: collagen alpha-1(II) chain [K19719]
COL4A4 (104291067): collagen alpha-4(IV) chain [K06237]
COL4A3 (104291079): collagen alpha-3(IV) chain [K06237]
COL4A2 (104292742): collagen alpha-2(IV) chain [K06237]
COL4A1 (104292743): collagen alpha-1(IV) chain [K06237]
COL4A5 (104290215): collagen alpha-5(IV) chain [K06237]
COL4A6 (104290273): collagen alpha-6(IV) chain [K06237]
104281582: LOW QUALITY PROTEIN: collagen alpha-4(VI) chain-like [K06238]
104281583: collagen alpha-6(VI) chain-like [K06238]
COL6A3 (104288731): collagen alpha-3(VI) chain [K06238]
COL6A2 (104292070): collagen alpha-2(VI) chain [K06238]
COL6A1 (104292071): collagen alpha-1(VI) chain [K06238]
COL9A2 (104291378): collagen alpha-2(IX) chain [K08131]
COL9A1 (104282429): collagen alpha-1(IX) chain [K08131]
COL9A3 (104293904): collagen alpha-3(IX) chain [K08131]
LAMA1 (104281918): LOW QUALITY PROTEIN: laminin subunit alpha-1 [K05637]
LAMA2 (104282115): laminin subunit alpha-2 [K05637]
LAMA3 (104287924): laminin subunit alpha-3 [K06240]
LAMA5 (104294031): laminin subunit alpha-5 [K06240]
LAMA4 (104294052): laminin subunit alpha-4 [K06241]
LAMB1 (104291604): LOW QUALITY PROTEIN: laminin subunit beta-1 [K05636]
104293088: laminin subunit beta-2-like [K06243]
LAMB3 (104289501): laminin subunit beta-3 [K06244]
LAMB4 (104291612): laminin subunit beta-4 [K06245]
LAMC1 (104293441): laminin subunit gamma-1 [K05635]
LAMC2 (104293365): laminin subunit gamma-2 [K06246]
LAMC3 (104287508): LOW QUALITY PROTEIN: laminin subunit gamma-3 [K06247]
CHAD (104281618): chondroadherin [K06248]
RELN (104292750): reelin [K06249; EC 3.4.21.-]
THBS1 (104285096): thrombospondin-1 [K16857]
104291348: thrombospondin-3b-like [K04659]
THBS4 (104285787): thrombospondin-4 [K04659]
THBS2 (104292131): thrombospondin-2 [K04659]
COMP (104288970): cartilage oligomeric matrix protein [K04659]
FN1 (104288739): fibronectin [K05717]
SPP1 (104291509): osteopontin [K06250]
VTN (104286619): vitronectin [K06251]
TNR (104293351): tenascin-R isoform X1 [K06252]
TNN (104293354): tenascin-N [K06252]
TNC (104289140): tenascin [K06252]
VWF (104288625): von Willebrand factor [K03900]
IBSP (104291531): LOW QUALITY PROTEIN: bone sialoprotein 2 [K06253]
ITGA1 (104294571): integrin alpha-1 [K06480]
ITGA2 (104294596): integrin alpha-2 [K06481]
ITGA4 (104286976): LOW QUALITY PROTEIN: integrin alpha-4 [K06483]
ITGA6 (104294880): integrin alpha-6 [K06485]
ITGA8 (104289931): integrin alpha-8 [K06584]
ITGA9 (104292205): integrin alpha-9 [K06585]
ITGA11 (104292671): integrin alpha-11 [K06587]
ITGAV (104291018): integrin alpha-V [K06487]
ITGB1 (104295369): integrin beta-1 [K05719]
ITGB3 (104285374): integrin beta-3 [K06493]
ITGB4 (104281846): integrin beta-4 [K06525]
ITGB5 (104288458): LOW QUALITY PROTEIN: integrin beta-5 [K06588]
ITGB6 (104294930): integrin beta-6 [K06589]
ITGB8 (104281539): integrin beta-8 [K06591]
EMP2 (104288366): epithelial membrane protein 2 [K26256]
PDGFA (104287451): platelet-derived growth factor subunit A [K04359]
PDGFB (104283668): platelet-derived growth factor subunit B [K17386]
PDGFD (104290309): platelet-derived growth factor D [K05450]
PDGFC (104294190): platelet-derived growth factor C [K05450]
EGF (104286838): pro-epidermal growth factor [K04357]
IGF1 (104288591): insulin-like growth factor I [K05459]
VEGFA (104282364): vascular endothelial growth factor A [K05448]
PGF (104288262): placenta growth factor [K16859]
VEGFD (104289988): vascular endothelial growth factor D [K05449]
VEGFC (104283800): vascular endothelial growth factor C [K05449]
HGF (104284639): hepatocyte growth factor [K05460]
PDGFRA (104286392): platelet-derived growth factor receptor alpha [K04363; EC 2.7.10.1]
PDGFRB (104293116): LOW QUALITY PROTEIN: platelet-derived growth factor receptor beta [K05089; EC 2.7.10.1]
IGF1R (104288725): insulin-like growth factor 1 receptor [K05087; EC 2.7.10.1]
KDR (104286393): vascular endothelial growth factor receptor 2 [K05098; EC 2.7.10.1]
EGFR (104290342): epidermal growth factor receptor [K04361; EC 2.7.10.1]
104287780: vascular endothelial growth factor receptor kdr-like [K05096; EC 2.7.10.1]
FLT1 (104284489): LOW QUALITY PROTEIN: vascular endothelial growth factor receptor 1 [K05096; EC 2.7.10.1]
FLT4 (104293112): vascular endothelial growth factor receptor 3 [K05097; EC 2.7.10.1]
MET (104288299): hepatocyte growth factor receptor [K05099; EC 2.7.10.1]
EMP1 (104295465): epithelial membrane protein 1 [K26255]
SRC (104285102): proto-oncogene tyrosine-protein kinase Src isoform X1 [K05704; EC 2.7.10.2]
ARHGAP35 (104282173): rho GTPase-activating protein 35 [K05732]
ARHGAP5 (104288176): LOW QUALITY PROTEIN: rho GTPase-activating protein 5 [K13709]
RHOA (104282962): transforming protein RhoA [K04513]
ROCK1 (104287891): rho-associated protein kinase 1 [K04514; EC 2.7.11.39]
ROCK2 (104290646): rho-associated protein kinase 2 [K17388; EC 2.7.11.39]
MYL2 (104282221): myosin regulatory light chain 2, ventricular/cardiac muscle isoform [K10351]
MYL7 (104285068): myosin regulatory light chain 2, atrial isoform [K12754]
MYL9 (104287607): myosin regulatory light polypeptide 9 [K12755]
MYL10 (104286519): myosin regulatory light chain 10 [K12756]
104281909: myosin regulatory light chain 2, smooth muscle minor isoform-like isoform X1 [K12757]
104281910: myosin regulatory light chain 2, smooth muscle minor isoform isoform X1 [K12757]
104292255: serine/threonine-protein phosphatase PP1-alpha catalytic subunit [K06269; EC 3.1.3.16]
PPP1CC (104282220): LOW QUALITY PROTEIN: serine/threonine-protein phosphatase PP1-gamma catalytic subunit [K06269; EC 3.1.3.16]
PPP1CB (104282547): serine/threonine-protein phosphatase PP1-beta catalytic subunit [K06269; EC 3.1.3.16]
PPP1R12A (104284306): protein phosphatase 1 regulatory subunit 12A isoform X1 [K06270]
MYLK (104288459): myosin light chain kinase, smooth muscle isoform X1 [K00907; EC 2.7.11.18]
MYLK4 (104286656): myosin light chain kinase family member 4 [K00907; EC 2.7.11.18]
MYLK2 (104293989): LOW QUALITY PROTEIN: myosin light chain kinase 2, skeletal/cardiac muscle [K00907; EC 2.7.11.18]
MYLK3 (104294452): myosin light chain kinase 3 [K00907; EC 2.7.11.18]
104285296: myosin light chain kinase, smooth muscle-like [K00907; EC 2.7.11.18]
PIP5K1C (104282525): phosphatidylinositol 4-phosphate 5-kinase type-1 gamma [K00889; EC 2.7.1.68]
PIP5K1B (104288841): phosphatidylinositol 4-phosphate 5-kinase type-1 beta [K00889; EC 2.7.1.68]
PIP5K1A (104289154): phosphatidylinositol 4-phosphate 5-kinase type-1 alpha [K00889; EC 2.7.1.68]
ACTB (104290146): actin, cytoplasmic 1 isoform X1 [K05692]
RASGRF1 (104283014): ras-specific guanine nucleotide-releasing factor 1 [K04349]
CAPN2 (104294692): calpain-2 catalytic subunit [K03853; EC 3.4.22.53]
ACTN1 (104285091): alpha-actinin-1 isoform X1 [K05699]
TLN2 (104287954): talin-2 isoform X1 [K06271]
104286530: LOW QUALITY PROTEIN: talin-1-like [K06271]
FLNB (104295931): filamin-B [K27392]
PXN (104289650): paxillin [K05760]
ILK (104284863): integrin-linked protein kinase [K06272; EC 2.7.11.1]
ZYX (104292888): zyxin [K06273]
VCL (104289828): vinculin [K05700]
PARVA (104293200): alpha-parvin [K06275]
PARVB (104281673): beta-parvin isoform X1 [K06275]
PARVG (104281674): gamma-parvin [K06275]
PDPK1 (104295102): 3-phosphoinositide-dependent protein kinase 1 [K06276; EC 2.7.11.1]
AKT1 (104283204): RAC-alpha serine/threonine-protein kinase [K04456; EC 2.7.11.1]
AKT2 (104285124): RAC-beta serine/threonine-protein kinase isoform X1 [K04456; EC 2.7.11.1]
AKT3 (104294083): RAC-gamma serine/threonine-protein kinase [K04456; EC 2.7.11.1]
GSK3B (104281889): glycogen synthase kinase-3 beta [K03083; EC 2.7.11.26]
CTNNB1 (104295257): catenin beta-1 [K02105]
PRKCA (104295097): protein kinase C alpha type [K02677; EC 2.7.11.13]
PRKCB (104295377): LOW QUALITY PROTEIN: protein kinase C beta type [K19662; EC 2.7.11.13]
PTK2 (104289254): focal adhesion kinase 1 isoform X1 [K05725; EC 2.7.10.2]
PIK3CD (104290469): LOW QUALITY PROTEIN: phosphatidylinositol 4,5-bisphosphate 3-kinase catalytic subunit delta isoform [K00922; EC 2.7.1.153]
PIK3CB (104282648): phosphatidylinositol 4,5-bisphosphate 3-kinase catalytic subunit beta isoform [K00922; EC 2.7.1.153]
PIK3CA (104295548): phosphatidylinositol 4,5-bisphosphate 3-kinase catalytic subunit alpha isoform [K00922; EC 2.7.1.153]
PIK3R1 (104285739): phosphatidylinositol 3-kinase regulatory subunit alpha isoform X1 [K02649]
104290423: LOW QUALITY PROTEIN: phosphatidylinositol 3-kinase regulatory subunit alpha-like [K02649]
PIK3R3 (104286266): phosphatidylinositol 3-kinase regulatory subunit gamma [K02649]
PIK3R2 (104295401): phosphatidylinositol 3-kinase regulatory subunit beta [K02649]
PTEN (104283369): phosphatidylinositol 3,4,5-trisphosphate 3-phosphatase and dual-specificity protein phosphatase PTEN [K01110; EC 3.1.3.16, 3.1.3.48, 3.1.3.67]
104283294: proto-oncogene vav-like [K05730]
VAV2 (104292891): LOW QUALITY PROTEIN: guanine nucleotide exchange factor VAV2 [K05730]
VAV3 (104286342): guanine nucleotide exchange factor VAV3 [K05730]
RAC2 (104283645): ras-related C3 botulinum toxin substrate 2 [K07860]
RAC3 (104283115): ras-related C3 botulinum toxin substrate 3 [K07861]
PAK1 (104283075): serine/threonine-protein kinase PAK 1 [K04409; EC 2.7.11.1]
PAK2 (104286759): serine/threonine-protein kinase PAK 2 isoform X1 [K04410; EC 2.7.11.1]
PAK3 (104290223): serine/threonine-protein kinase PAK 3 isoform X1 [K05733; EC 2.7.11.1]
PAK5 (104287339): serine/threonine-protein kinase PAK 7 [K05736; EC 2.7.11.1]
PAK6 (104292994): serine/threonine-protein kinase PAK 6 isoform X1 [K05735; EC 2.7.11.1]
CDC42 (104290695): cell division control protein 42 homolog isoform X1 [K04393]
BCAR1 (104293456): breast cancer anti-estrogen resistance protein 1 [K05726]
CRK (104286554): adapter molecule crk isoform X1 [K04438]
CRKL (104293690): crk-like protein [K04438]
DOCK1 (104293258): dedicator of cytokinesis protein 1 [K13708]
RAPGEF1 (104292808): rap guanine nucleotide exchange factor 1 [K06277]
RAP1A (104289481): ras-related protein Rap-1A [K04353]
RAP1B (104288923): ras-related protein Rap-1b [K07836]
MAPK10 (104285473): mitogen-activated protein kinase 10 isoform X1 [K04440; EC 2.7.11.24]
MAPK8 (104289724): mitogen-activated protein kinase 8 isoform X1 [K04440; EC 2.7.11.24]
MAPK9 (104293102): mitogen-activated protein kinase 9 isoform X1 [K04440; EC 2.7.11.24]
JUN (104286046): transcription factor AP-1 isoform X1 [K04448]
BRAF (104288573): serine/threonine-protein kinase B-raf isoform X1 [K04365; EC 2.7.11.1]
CAV1 (104288297): caveolin-1 [K06278]
CAV3 (104284519): caveolin-3 [K12959]
FYN (104294054): tyrosine-protein kinase Fyn isoform X1 [K05703; EC 2.7.10.2]
SHC1 (104286744): SHC-transforming protein 1 [K06279]
SHC2 (104294391): SHC-transforming protein 2 [K17447]
SHC3 (104287014): SHC-transforming protein 3 [K17448]
SHC4 (104287431): SHC-transforming protein 4 [K17449]
GRB2 (104296049): growth factor receptor-bound protein 2 isoform X1 [K04364]
SOS1 (104293055): son of sevenless homolog 1 [K03099]
SOS2 (104294337): son of sevenless homolog 2 [K03099]
HRAS (104290283): GTPase HRas [K02833]
RAF1 (104290771): RAF proto-oncogene serine/threonine-protein kinase isoform X1 [K04366; EC 2.7.11.1]
MAP2K1 (104288536): dual specificity mitogen-activated protein kinase kinase 1 [K04368; EC 2.7.12.2]
MAPK1 (104289233): mitogen-activated protein kinase 1 [K04371; EC 2.7.11.24]
CCND1 (104287532): G1/S-specific cyclin-D1 [K04503]
CCND2 (104294573): G1/S-specific cyclin-D2 [K10151]
CCND3 (104289311): G1/S-specific cyclin-D3 [K10152]
BIRC2 (104290315): baculoviral IAP repeat-containing protein 2 [K16060]
XIAP (104290206): E3 ubiquitin-protein ligase XIAP [K04725; EC 2.3.2.27]
